Gut microbiome atlas model msp_1094: Nitrotoluene degradation
Organism: unclassified Christensenellaceae-Catabacteriaceae (metagenomic species pangenome msp_1094)
3 reactions.
The model file names no subsystems; reactions are grouped by the subsystem or pathway that their identifiers have in BiGG, VMH, KEGG or MetaCyc, so a group may be only a fragment of its pathway.

1. rxn07804, EC 1.-.-.-
   2 NADPH + 2 H+ + Trinitrotoluene -> H2O + 2 NADP + 4-Hydroxylamino-2,6-dinitrotoluene  (cytosol)

2. rxn07807, EC 1.-.-.-
   2 NADH + 2 H+ + Trinitrotoluene -> H2O + 2 NAD + 4-Hydroxylamino-2,6-dinitrotoluene  (cytosol)

3. rxn07832, EC 1.-.-.-
   2 NADH + 2 H+ + Trinitrotoluene <-> H2O + 2 NAD + 2-Hydroxylamino-4,6-dinitrotoluene  (cytosol)